# Ccdc110
Organism: Mus musculus (translated from human by orthology)
Evidence: text mining, prediction, high-throughput screens or automatic expansion of pathway diagrams; not curated as such by hand
Identifier: Q3V125
Protein name: Coiled-coil domain-containing protein 110

Text-mined or predicted regulation:
Transcription factors without a cited paper, each regulates transcription of Ccdc110: Cbx2 [ReMap, DoRothEA confidence D]; Ctcf, E2f4, Fos, Foxp1 [PAZAR, DoRothEA confidence D]